L-lysine degradation via saccharopine pathway in Marinirhabdus gelatinilytica

Class: Amino-acid degradation. Proteins placed by automatic annotation (unreviewed entries).

Sub-pathway: glutaryl-CoA from L-lysine
Step 6 of 6: dihydrolipoyllysine-residue succinyltransferase (EC 2.3.1.61). Genes: C8D94_101154 (A0A370QIU4)
  N(6)-[(R)-dihydrolipoyl]-L-lysyl-[protein] + succinyl-CoA = N(6)-[(R)-S(8)-succinyldihydrolipoyl]-L-lysyl-[protein] + CoA [RHEA:15213]
